MapMan bin: Protein biosynthesis > organelle machinery > mitochondrial ribosome biogenesis > small ribosomal subunit proteome > component bS18m
Species: Oryza sativa Japonica Group
Database: MapMan bin assignment (MapMan store resource 541)
Identifier: 17.6.1.3.17
Parent bin: Protein biosynthesis > organelle machinery > mitochondrial ribosome biogenesis > small ribosomal subunit proteome

Genes assigned to this bin (1):
- LOC4349032 (uncharacterized LOC4349032)
